AGORA2 Lactobacillus sanfranciscensis TMW 1 2137: Glycerophospholipid metabolism
Organism: Lactobacillus sanfranciscensis TMW 1 2137
90 reactions and 11 genes.
Reactions are grouped by the subsystem they have in other AGORA2 strains.

1. 14-methyl-hexa-decanoyl-ACP[acyl-carrier-protein] transferase (AIHPDCOATA), EC 2.3.1.180
   14-methyl-hexa-decanoyl-ACP + CoA ⇌ acyl carrier protein + fa12coa,Anteiso-C17:0 CoA Anteisoheptadecanoyl-CoA  (cytoplasm)
   Genes: BGL37_RS02555

2. 2-methylbutanoyl-CoA[acyl-carrier-protein] transferase (2MBCOATA), EC 2.3.1.180
   2-methylbutanoyl-CoA(4-) + acyl carrier protein ⇌ 2-methylbutanoyl-ACP,2-methylbutyryl-ACP + CoA  (cytoplasm)
   Genes: BGL37_RS02555

3. 12-methyl-tetra-decanoyl-ACP[acyl-carrier-protein] transferase (AIPDCOATA), EC 2.3.1.180
   12-methyl-tetra-decanoyl-ACP + CoA ⇌ acyl carrier protein + fa4coa,Anteiso-C15:0 CoA Anteisopentadecanoyl-CoA  (cytoplasm)
   Genes: BGL37_RS02555

4. 2-methylpropionyl-CoA[acyl-carrier-protein] transferase (IBCOATA), EC 2.3.1.180
   acyl carrier protein + isobutyryl-CoA(4-) ⇌ 2-methylpropionyl-ACP,isobutyryl-ACP + CoA  (cytoplasm)
   Genes: BGL37_RS02555

5. 14-methyl-pentadecanoyl-ACP[acyl-carrier-protein] transferase (IHDCOATA), EC 2.3.1.180
   14-methyl-pentadecanoyl-ACP + CoA ⇌ acyl carrier protein + fa6coa,Iso-C16:0 CoA Isohexadecanoyl-CoA  (cytoplasm)
   Genes: BGL37_RS02555

6. 15-methyl-hexa-decanoyl-ACP[acyl-carrier-protein] transferase (IHPDCOATA), EC 2.3.1.180
   15-methyl-hexa-decanoyl-ACP + CoA ⇌ acyl carrier protein + fa11coa, Iso-C17:0 CoA Isoheptadecanoyl-CoA  (cytoplasm)
   Genes: BGL37_RS02555

7. 13-methyl-tetra-decanoyl-ACP[acyl-carrier-protein] transferase (IPDCOATA), EC 2.3.1.180
   13-methyl-tetra-decanoyl-ACP + CoA ⇌ acyl carrier protein + fa3coa,Iso-C15:0 CoA Isopentadecanoyl-CoA  (cytoplasm)
   Genes: BGL37_RS02555

8. 12-methyl-tridecanoyl-ACP[acyl-carrier-protein] transferase (ITDCOATA), EC 2.3.1.180
   12-methyl-tridecanoyl-ACP + CoA ⇌ acyl carrier protein + fa1coa,Iso-C14:0 CoA Isotetradecanoyl-CoA  (cytoplasm)
   Genes: BGL37_RS02555

9. 3-methylbutanoyl-CoA[acyl-carrier-protein] transferase (IVCOATA), EC 2.3.1.180
   acyl carrier protein + Isovaleryl-CoA ⇌ 3-methylbutanoyl-ACP,isovaleryl-ACP + CoA  (cytoplasm)
   Genes: BGL37_RS02555

10. hexadecanoyl-ACP[acyl-carrier-protein] transferase (PMTCOATA), EC 2.3.1.180
   CoA + Palmitoyl-ACP (n-C16:0ACP) ⇌ acyl carrier protein + Palmitoyl-CoA (n-C16:0CoA)  (cytoplasm)
   Genes: BGL37_RS02555

11. stearyl-ACP[acyl-carrier-protein] transferase (STCOATA), EC 2.3.1.180
   CoA + Octadecanoyl-ACP (n-C18:0ACP) ⇌ acyl carrier protein + Stearoyl-CoA (n-C18:0CoA)  (cytoplasm)
   Genes: BGL37_RS02555

12. tetradecanoyl-ACP[acyl-carrier-protein] transferase (TDCOATA), EC 2.3.1.180
   CoA + Myristoyl-ACP (n-C14:0ACP) ⇌ acyl carrier protein + Tetradecanoyl-CoA (n-C14:0CoA)  (cytoplasm)
   Genes: BGL37_RS02555

13. myristoyl-1-acylglycerol-3-phosphate O-acyltransferase (ACOAAGPAT140), EC 2.3.1.51
   1-tetradecanoyl-sn-glycerol 3-phosphate + Tetradecanoyl-CoA (n-C14:0CoA) → CoA + 1,2-ditetradecanoyl-sn-glycerol 3-phosphate  (cytoplasm)
   Genes: BGL37_RS00160

14. CDP-diacylglycerol synthetase (n-C14:0) (DASYN140), EC 2.7.7.41
   CTP + H+ + 1,2-ditetradecanoyl-sn-glycerol 3-phosphate → CDP-1,2-ditetradecanoylglycerol + Diphosphate  (cytoplasm)
   Genes: BGL37_RS00115

15. Phosphatidylglycerol synthase (n-C14:0) (PGSA140), EC 2.7.8.5
   CDP-1,2-ditetradecanoylglycerol + Glycerol 3-phosphate → CMP + H+ + Phosphatidylglycerophosphate (ditetradecanoyl, n-C14:0)  (cytoplasm)
   Genes: BGL37_RS00620

16. stearoyl-1-acylglycerol-3-phosphate O-acyltransferase (ACOAAGPAT180), EC 2.3.1.51
   1-octadecanoyl-sn-glycerol 3-phosphate + Stearoyl-CoA (n-C18:0CoA) → CoA + 1,2-dioctadecanoyl-sn-glycerol 3-phosphate  (cytoplasm)
   Genes: BGL37_RS00160

17. CDP-diacylglycerol synthetase (n-C18:0) (DASYN180), EC 2.7.7.41
   CTP + H+ + 1,2-dioctadecanoyl-sn-glycerol 3-phosphate → CDP-1,2-dioctadecanoylglycerol + Diphosphate  (cytoplasm)
   Genes: BGL37_RS00115

18. Phosphatidylglycerol synthase (n-C18:0) (PGSA180), EC 2.7.8.5
   CDP-1,2-dioctadecanoylglycerol + Glycerol 3-phosphate → CMP + H+ + Phosphatidylglycerophosphate (dioctadecanoyl, n-C18:0)  (cytoplasm)
   Genes: BGL37_RS00620

19. phosphatidylglycerol phosphate phosphatase (n-C18:0) (PGPP180), EC 3.1.3.27
   H2O + Phosphatidylglycerophosphate (dioctadecanoyl, n-C18:0) → Phosphatidylglycerol (dioctadecanoyl, n-C18:0) + phosphate  (cytoplasm)

20. stearoyl-cardiolipin synthase (CLPNS180), EC 2.7.8.-
   2 Phosphatidylglycerol (dioctadecanoyl, n-C18:0) ⇌ cardiolipin (tetraoctadecanoyl, n-C18:0) + Glycerol  (cytoplasm)
   Genes: BGL37_RS06305

21. myristoyl-cardiolipin synthase (CLPNS140), EC 2.7.8.-
   2 Phosphatidylglycerol (ditetradecanoyl, n-C14:0) ⇌ cardiolipin (tetratetradecanoyl, n-C14:0) + Glycerol  (cytoplasm)
   Genes: BGL37_RS06305

22. palmitoyl-cardiolipin synthase (CLPNS160), EC 2.7.8.-
   2 Phosphatidylglycerol (dihexadecanoyl, n-C16:0) ⇌ cardiolipin (tetrahexadecanoyl, n-C16:0) + Glycerol  (cytoplasm)
   Genes: BGL37_RS06305

23. anteisopentadecanoyl-cardiolipin synthase (CLPNSAI15), EC 2.7.8.-
   2 Phosphatidylglycerol (12-methyl-tetradecanoyl, anteiso-C15) ⇌ cardiolipin (12-methyl-tetradecanoyl, anteiso-C15) + Glycerol  (cytoplasm)
   Genes: BGL37_RS06305

24. anteisoheptadecanoyl-cardiolipin synthase (CLPNSAI17), EC 2.7.8.-
   2 Phosphatidylglycerol (14-methyl-hexadecanoyl, anteiso-C17) ⇌ cardiolipin (14-methyl-hexadecanoyl, anteiso-C17) + Glycerol  (cytoplasm)
   Genes: BGL37_RS06305

25. isotetradecanoyl-cardiolipin synthase (CLPNSI14), EC 2.7.8.-
   2 Phosphatidylglycerol (12-methyltridecanoyl, iso-C14) ⇌ cardiolipin (12-methyl-tridecanoyl, iso-C14) + Glycerol  (cytoplasm)
   Genes: BGL37_RS06305

26. isopentadecanoyl-cardiolipin synthase (CLPNSI15), EC 2.7.8.-
   2 Phosphatidylglycerol (13-methyltetradecanoyl, iso-C15) ⇌ cardiolipin (13-methyl-tetradecanoyl, iso-C15) + Glycerol  (cytoplasm)
   Genes: BGL37_RS06305

27. isohexadecanoyl-cardiolipin synthase (CLPNSI16), EC 2.7.8.-
   2 Phosphatidylglycerol (14-methylpentadecanoyl, iso-C16) ⇌ cardiolipin (14-methyl-pentadecanoyl, iso-C16) + Glycerol  (cytoplasm)
   Genes: BGL37_RS06305

28. isoheptadecanoyl-cardiolipin synthase (CLPNSI17), EC 2.7.8.-
   2 Phosphatidylglycerol (15-methyl-hexadecanoyl, iso-C17) ⇌ cardiolipin (15-methyl-hexadecanoyl, iso-C17) + Glycerol  (cytoplasm)
   Genes: BGL37_RS06305

29. Glycerol Kinase (GLYK), EC 2.7.1.30
   ATP + Glycerol → ADP + Glycerol 3-phosphate + H+  (cytoplasm)
   Genes: BGL37_RS03570 or BGL37_RS04465

30. glycerol-3-phosphate acyltransferase (C12:0) (G3PAT120), EC 2.3.1.15
   Dodecanoyl-ACP (n-C12:0ACP) + Glycerol 3-phosphate → 1-acyl-sn-glycerol 3-phosphate(2-) + acyl carrier protein  (cytoplasm)
   Genes: BGL37_RS05115 and BGL37_RS03495

31. 1-tetradecanoyl-sn-glycerol 3-phosphate O-acyltransferase (n-C12:0) (AGPAT120), EC 2.3.1.51
   1-acyl-sn-glycerol 3-phosphate(2-) + Dodecanoyl-ACP (n-C12:0ACP) → acyl carrier protein + 1,2-didodecanoyl-sn-glycerol 3-phosphate  (cytoplasm)
   Genes: BGL37_RS00160

32. CDP-diacylglycerol synthetase (n-C12:0) (DASYN120), EC 2.7.7.41
   CTP + H+ + 1,2-didodecanoyl-sn-glycerol 3-phosphate → CDP-1,2-didodecanoylglycerol + Diphosphate  (cytoplasm)
   Genes: BGL37_RS00115

33. Phosphatidylglycerol synthase (n-C12:0) (PGSA120), EC 2.7.8.5
   CDP-1,2-didodecanoylglycerol + Glycerol 3-phosphate → CMP + H+ + Phosphatidylglycerophosphate (didodecanoyl, n-C12:0)  (cytoplasm)
   Genes: BGL37_RS00620

34. glycerol-3-phosphate acyltransferase (C14:0) (G3PAT140), EC 2.3.1.15
   Glycerol 3-phosphate + Myristoyl-ACP (n-C14:0ACP) → 1-tetradecanoyl-sn-glycerol 3-phosphate + acyl carrier protein  (cytoplasm)
   Genes: BGL37_RS03495 and BGL37_RS05115

35. 1-tetradecanoyl-sn-glycerol 3-phosphate O-acyltransferase (n-C14:0) (AGPAT140), EC 2.3.1.51
   1-tetradecanoyl-sn-glycerol 3-phosphate + Myristoyl-ACP (n-C14:0ACP) → acyl carrier protein + 1,2-ditetradecanoyl-sn-glycerol 3-phosphate  (cytoplasm)
   Genes: BGL37_RS00160

36. glycerol-3-phosphate acyltransferase (C14:1) (G3PAT141), EC 2.3.1.15
   Glycerol 3-phosphate + cis-tetradec-7-enoyl-[acyl-carrier protein] (n-C14:1) → 1-tetradec-7-enoyl-sn-glycerol 3-phosphate + acyl carrier protein  (cytoplasm)
   Genes: BGL37_RS05115 and BGL37_RS03495

37. 1-tetradec-7-enoyl-sn-glycerol 3-phosphate O-acyltransferase (n-C14:1) (AGPAT141), EC 2.3.1.51
   1-tetradec-7-enoyl-sn-glycerol 3-phosphate + cis-tetradec-7-enoyl-[acyl-carrier protein] (n-C14:1) → acyl carrier protein + 1,2-ditetradec-7-enoyl-sn-glycerol 3-phosphate  (cytoplasm)
   Genes: BGL37_RS00160

38. CDP-diacylglycerol synthetase (n-C14:1) (DASYN141), EC 2.7.7.41
   CTP + H+ + 1,2-ditetradec-7-enoyl-sn-glycerol 3-phosphate → CDP-1,2-ditetradec-7-enoylglycerol + Diphosphate  (cytoplasm)
   Genes: BGL37_RS00115

39. Phosphatidylglycerol synthase (n-C14:1) (PGSA141), EC 2.7.8.5
   CDP-1,2-ditetradec-7-enoylglycerol + Glycerol 3-phosphate → CMP + H+ + Phosphatidylglycerophosphate (ditetradec-7-enoyl, n-C14:1)  (cytoplasm)
   Genes: BGL37_RS00620

40. glycerol-3-phosphate acyltransferase (C16:0) (G3PAT160), EC 2.3.1.15
   Glycerol 3-phosphate + Palmitoyl-ACP (n-C16:0ACP) → 1-hexadecanoyl-sn-glycerol 3-phosphate + acyl carrier protein  (cytoplasm)
   Genes: BGL37_RS05115 and BGL37_RS03495

41. palmitoyl-1-acylglycerol-3-phosphate O-acyltransferase (ACOAAGPAT160), EC 2.3.1.51
   1-hexadecanoyl-sn-glycerol 3-phosphate + Palmitoyl-CoA (n-C16:0CoA) → CoA + 1,2-dihexadecanoyl-sn-glycerol 3-phosphate  (cytoplasm)
   Genes: BGL37_RS00160

42. CDP-diacylglycerol synthetase (n-C16:0) (DASYN160), EC 2.7.7.41
   CTP + H+ + 1,2-dihexadecanoyl-sn-glycerol 3-phosphate → CDP-1,2-dihexadecanoylglycerol + Diphosphate  (cytoplasm)
   Genes: BGL37_RS00115

43. Phosphatidylglycerol synthase (n-C16:0) (PGSA160), EC 2.7.8.5
   CDP-1,2-dihexadecanoylglycerol + Glycerol 3-phosphate → CMP + H+ + Phosphatidylglycerophosphate (dihexadecanoyl, n-C16:0)  (cytoplasm)
   Genes: BGL37_RS00620

44. 1-hexadecanoyl-sn-glycerol 3-phosphate O-acyltransferase (n-C16:0) (AGPAT160), EC 2.3.1.51
   1-hexadecanoyl-sn-glycerol 3-phosphate + Palmitoyl-ACP (n-C16:0ACP) → acyl carrier protein + 1,2-dihexadecanoyl-sn-glycerol 3-phosphate  (cytoplasm)
   Genes: BGL37_RS00160

45. glycerol-3-phosphate acyltransferase (C16:1) (G3PAT161), EC 2.3.1.15
   Glycerol 3-phosphate + cis-hexadec-9-enoyl-[acyl-carrier protein] (n-C16:1) → 1-hexadec-9-enoyl-sn-glycerol 3-phosphate + acyl carrier protein  (cytoplasm)
   Genes: BGL37_RS03495 and BGL37_RS05115

46. 1-hexadec-7-enoyl-sn-glycerol 3-phosphate O-acyltransferase (n-C16:1) (AGPAT161), EC 2.3.1.51
   1-hexadec-9-enoyl-sn-glycerol 3-phosphate + cis-hexadec-9-enoyl-[acyl-carrier protein] (n-C16:1) → acyl carrier protein + 1,2-dihexadec-9-enoyl-sn-glycerol 3-phosphate  (cytoplasm)
   Genes: BGL37_RS00160

47. CDP-diacylglycerol synthetase (n-C16:1) (DASYN161), EC 2.7.7.41
   CTP + H+ + 1,2-dihexadec-9-enoyl-sn-glycerol 3-phosphate → CDP-1,2-dihexadec-9-enoylglycerol + Diphosphate  (cytoplasm)
   Genes: BGL37_RS00115

48. Phosphatidylglycerol synthase (n-C16:1) (PGSA161), EC 2.7.8.5
   CDP-1,2-dihexadec-9-enoylglycerol + Glycerol 3-phosphate → CMP + H+ + Phosphatidylglycerophosphate (dihexadec-9-enoyl, n-C16:1)  (cytoplasm)
   Genes: BGL37_RS00620

49. glycerol-3-phosphate acyltransferase (C18:0) (G3PAT180), EC 2.3.1.15
   Glycerol 3-phosphate + Octadecanoyl-ACP (n-C18:0ACP) → 1-octadecanoyl-sn-glycerol 3-phosphate + acyl carrier protein  (cytoplasm)
   Genes: BGL37_RS05115 and BGL37_RS03495

50. 1-octadecanoyl-sn-glycerol 3-phosphate O-acyltransferase (n-C18:0) (AGPAT180), EC 2.3.1.51
   1-octadecanoyl-sn-glycerol 3-phosphate + Octadecanoyl-ACP (n-C18:0ACP) → acyl carrier protein + 1,2-dioctadecanoyl-sn-glycerol 3-phosphate  (cytoplasm)
   Genes: BGL37_RS00160

51. glycerol-3-phosphate acyltransferase (C18:1) (G3PAT181), EC 2.3.1.15
   Glycerol 3-phosphate + cis-octadec-11-enoyl-[acyl-carrier protein] (n-C18:1) → 1-octadec-11-enoyl-sn-glycerol 3-phosphate + acyl carrier protein  (cytoplasm)
   Genes: BGL37_RS03495 and BGL37_RS05115

52. 1-octadec-7-enoyl-sn-glycerol 3-phosphate O-acyltransferase (n-C18:1) (AGPAT181), EC 2.3.1.51
   1-octadec-11-enoyl-sn-glycerol 3-phosphate + cis-octadec-11-enoyl-[acyl-carrier protein] (n-C18:1) → acyl carrier protein + 1,2-dioctadec-11-enoyl-sn-glycerol 3-phosphate  (cytoplasm)
   Genes: BGL37_RS00160

53. CDP-diacylglycerol synthetase (n-C18:1) (DASYN181), EC 2.7.7.41
   CTP + H+ + 1,2-dioctadec-11-enoyl-sn-glycerol 3-phosphate → CDP-1,2-dioctadec-11-enoylglycerol + Diphosphate  (cytoplasm)
   Genes: BGL37_RS00115

54. Phosphatidylglycerol synthase (n-C18:1) (PGSA181), EC 2.7.8.5
   CDP-1,2-dioctadec-11-enoylglycerol + Glycerol 3-phosphate → CMP + H+ + Phosphatidylglycerophosphate (dioctadec-11-enoyl, n-C18:1)  (cytoplasm)
   Genes: BGL37_RS00620

55. anteisopentadecanoyl-glycerol-3-phosphate O-acyltransferase (G3PATAI15), EC 2.3.1.15
   fa4coa,Anteiso-C15:0 CoA Anteisopentadecanoyl-CoA + Glycerol 3-phosphate + H+ → 1-anteisopentadecanoyl-sn-glycerol 3-phosphate (12-methyl-tetradecanoyl, anteiso-C15) + CoA  (cytoplasm)
   Genes: BGL37_RS05115 and BGL37_RS03495

56. anteisopentadecanoyl-1-acylglycerol-3-phosphate O-acyltransferase (ACOAAGPATAI15), EC 2.3.1.51
   1-anteisopentadecanoyl-sn-glycerol 3-phosphate (12-methyl-tetradecanoyl, anteiso-C15) + fa4coa,Anteiso-C15:0 CoA Anteisopentadecanoyl-CoA → CoA + H+ + 1,2-dianteisopentadecanoyl-sn-glycerol 3-phosphate (12-methyl-tetradecanoyl, anteiso-C15)  (cytoplasm)
   Genes: BGL37_RS00160

57. anteisopentadecanoyl-phosphatidate cytidylyltransferase (DASYNAI15), EC 2.7.7.41
   CTP + H+ + 1,2-dianteisopentadecanoyl-sn-glycerol 3-phosphate (12-methyl-tetradecanoyl, anteiso-C15) → CDP-1,2-dianteisopentadecanoylglycerol (12-methyl-tetradecanoyl, anteiso-C15) + Diphosphate  (cytoplasm)
   Genes: BGL37_RS00115

58. anteisopentadecanoyl-CDPdiacylglycerolsn-glycerol-3-phosphate 3-phosphatidyltransferase (PGSAAI15), EC 2.7.8.5
   CDP-1,2-dianteisopentadecanoylglycerol (12-methyl-tetradecanoyl, anteiso-C15) + Glycerol 3-phosphate → CMP + H+ + Phosphatidylglycerophosphate (12-methyl-tetradecanoyl, anteiso-C15)  (cytoplasm)
   Genes: BGL37_RS00620

59. anteisoheptadecanoyl-glycerol-3-phosphate O-acyltransferase (G3PATAI17), EC 2.3.1.15
   fa12coa,Anteiso-C17:0 CoA Anteisoheptadecanoyl-CoA + Glycerol 3-phosphate → 1-anteisoheptadecanoyl-sn-glycerol 3-phosphate (14-methyl-hexadecanoyl, anteiso-C17) + CoA  (cytoplasm)
   Genes: BGL37_RS03495 and BGL37_RS05115

60. anteisoheptadecanoyl-1-acylglycerol-3-phosphate O-acyltransferase (ACOAAGPATAI17), EC 2.3.1.51
   1-anteisoheptadecanoyl-sn-glycerol 3-phosphate (14-methyl-hexadecanoyl, anteiso-C17) + fa12coa,Anteiso-C17:0 CoA Anteisoheptadecanoyl-CoA → CoA + 1,2-dianteisoheptadecanoyl-sn-glycerol 3-phosphate (14-methyl-hexadecanoyl, anteiso-C17)  (cytoplasm)
   Genes: BGL37_RS00160

61. anteisoheptadecanoyl-phosphatidate cytidylyltransferase (DASYNAI17), EC 2.7.7.41
   CTP + H+ + 1,2-dianteisoheptadecanoyl-sn-glycerol 3-phosphate (14-methyl-hexadecanoyl, anteiso-C17) → CDP-1,2-dianteisoheptadecanoylglycerol (14-methyl-hexadecanoyl, anteiso-C17) + Diphosphate  (cytoplasm)
   Genes: BGL37_RS00115

62. anteisoheptadecanoyl-CDPdiacylglycerolsn-glycerol-3-phosphate 3-phosphatidyltransferase (PGSAAI17), EC 2.7.8.5
   CDP-1,2-dianteisoheptadecanoylglycerol (14-methyl-hexadecanoyl, anteiso-C17) + Glycerol 3-phosphate → CMP + H+ + Phosphatidylglycerophosphate (14-methyl-hexadecanoyl, anteiso-C17)  (cytoplasm)
   Genes: BGL37_RS00620

63. anteisoheptadecanoyl-Phosphatidylglycerophosphate phosphohydrolase (PGPPAI17), EC 3.1.3.27
   H2O + Phosphatidylglycerophosphate (14-methyl-hexadecanoyl, anteiso-C17) → Phosphatidylglycerol (14-methyl-hexadecanoyl, anteiso-C17) + phosphate  (cytoplasm)

64. anteisoheptadecanoyl-CDPdiacylglycerol-serine O-phosphatidyltransferase (PSSAAI17), EC 2.7.8.8
   CDP-1,2-dianteisoheptadecanoylglycerol (14-methyl-hexadecanoyl, anteiso-C17) + L-serine → CMP + H+ + Phosphatidylserine (14-methyl-hexadecanoyl, anteiso-C17)  (cytoplasm)

65. anteisoheptadecanoyl-phosphatidylserine decarboxylase (PSDAI17), EC 4.1.1.65
   H+ + Phosphatidylserine (14-methyl-hexadecanoyl, anteiso-C17) → CO2 + Phosphatidylethanolamine (14-methyl-hexadecanoyl, anteiso-C17)  (cytoplasm)

66. isotetradecanoyl-glycerol-3-phosphate O-acyltransferase (G3PATI14), EC 2.3.1.15
   Glycerol 3-phosphate + H+ + fa1coa,Iso-C14:0 CoA Isotetradecanoyl-CoA → 1-isotetradecanoyl-sn-glycerol 3-phosphate (12-methyl-tridecanoyl, iso-C14) + CoA  (cytoplasm)
   Genes: BGL37_RS05115 and BGL37_RS03495

67. isotetradecanoyl-1-acylglycerol-3-phosphate O-acyltransferase (ACOAAGPATI14), EC 2.3.1.51
   1-isotetradecanoyl-sn-glycerol 3-phosphate (12-methyl-tridecanoyl, iso-C14) + fa1coa,Iso-C14:0 CoA Isotetradecanoyl-CoA → CoA + H+ + 1,2-diisotetradecanoyl-sn-glycerol 3-phosphate (12-methyl-tridecanoyl, iso-C14)  (cytoplasm)
   Genes: BGL37_RS00160

68. isotetradecanoyl-phosphatidate cytidylyltransferase (DASYNI14), EC 2.7.7.41
   CTP + H+ + 1,2-diisotetradecanoyl-sn-glycerol 3-phosphate (12-methyl-tridecanoyl, iso-C14) → CDP-1,2-diisotetradecanoylglycerol (12-methyl-tridecanoyl, iso-C14) + Diphosphate  (cytoplasm)
   Genes: BGL37_RS00115

69. isotetradecanoyl-CDPdiacylglycerolsn-glycerol-3-phosphate 3-phosphatidyltransferase (PGSAI14), EC 2.7.8.5
   CDP-1,2-diisotetradecanoylglycerol (12-methyl-tridecanoyl, iso-C14) + Glycerol 3-phosphate → CMP + H+ + Phosphatidylglycerophosphate (12-methyltridecanoyl, iso-C14)  (cytoplasm)
   Genes: BGL37_RS00620

70. isopentadecanoyl-glycerol-3-phosphate O-acyltransferase (G3PATI15), EC 2.3.1.15
   Glycerol 3-phosphate + H+ + fa3coa,Iso-C15:0 CoA Isopentadecanoyl-CoA → 1-isopentadecanoyl-sn-glycerol 3-phosphate (13-methyl-tetradecanoyl, iso-C15) + CoA  (cytoplasm)
   Genes: BGL37_RS03495 and BGL37_RS05115

71. isopentadecanoyl-1-acylglycerol-3-phosphate O-acyltransferase (ACOAAGPATI15), EC 2.3.1.51
   1-isopentadecanoyl-sn-glycerol 3-phosphate (13-methyl-tetradecanoyl, iso-C15) + fa3coa,Iso-C15:0 CoA Isopentadecanoyl-CoA → CoA + H+ + 1,2-diisopentadecanoyl-sn-glycerol 3-phosphate (13-methyl-tetradecanoyl, iso-C15)  (cytoplasm)
   Genes: BGL37_RS00160

72. isopentadecanoyl-phosphatidate cytidylyltransferase (DASYNI15), EC 2.7.7.41
   CTP + H+ + 1,2-diisopentadecanoyl-sn-glycerol 3-phosphate (13-methyl-tetradecanoyl, iso-C15) → CDP-1,2-diisopentadecanoylglycerol (13-methyl-tetradecanoyl, iso-C15) + Diphosphate  (cytoplasm)
   Genes: BGL37_RS00115

73. isopentadecanoyl-CDPdiacylglycerolsn-glycerol-3-phosphate 3-phosphatidyltransferase (PGSAI15), EC 2.7.8.5
   CDP-1,2-diisopentadecanoylglycerol (13-methyl-tetradecanoyl, iso-C15) + Glycerol 3-phosphate → CMP + H+ + Phosphatidylglycerophosphate (13-methyltetradecanoyl, iso-C15)  (cytoplasm)
   Genes: BGL37_RS00620

74. isohexadecanoyl-glycerol-3-phosphate O-acyltransferase (G3PATI16), EC 2.3.1.15
   Glycerol 3-phosphate + H+ + fa6coa,Iso-C16:0 CoA Isohexadecanoyl-CoA → 1-isohexadecanoyl-sn-glycerol 3-phosphate (14-methyl-pentadecanoyl, iso-C16) + CoA  (cytoplasm)
   Genes: BGL37_RS05115 and BGL37_RS03495

75. isohexadecanoyl-1-acylglycerol-3-phosphate O-acyltransferase (ACOAAGPATI16), EC 2.3.1.51
   1-isohexadecanoyl-sn-glycerol 3-phosphate (14-methyl-pentadecanoyl, iso-C16) + fa6coa,Iso-C16:0 CoA Isohexadecanoyl-CoA → CoA + H+ + 1,2-diisohexadecanoyl-sn-glycerol 3-phosphate (14-methyl-pentadecanoyl, iso-C16)  (cytoplasm)
   Genes: BGL37_RS00160

76. isohexadecanoyl-phosphatidate cytidylyltransferase (DASYNI16), EC 2.7.7.41
   CTP + H+ + 1,2-diisohexadecanoyl-sn-glycerol 3-phosphate (14-methyl-pentadecanoyl, iso-C16) → CDP-1,2-diisohexadecanoylglycerol (14-methyl-pentadecanoyl, iso-C16) + Diphosphate  (cytoplasm)
   Genes: BGL37_RS00115

77. isohexadecanoyl-CDPdiacylglycerolsn-glycerol-3-phosphate 3-phosphatidyltransferase (PGSAI16), EC 2.7.8.5
   CDP-1,2-diisohexadecanoylglycerol (14-methyl-pentadecanoyl, iso-C16) + Glycerol 3-phosphate → CMP + H+ + Phosphatidylglycerophosphate (14-methylpentadecanoyl, iso-C16)  (cytoplasm)
   Genes: BGL37_RS00620

78. isoheptadecanoyl-glycerol-3-phosphate O-acyltransferase (G3PATI17), EC 2.3.1.15
   Glycerol 3-phosphate + fa11coa, Iso-C17:0 CoA Isoheptadecanoyl-CoA → 1-isoheptadecanoyl-sn-glycerol 3-phosphate (15-methyl-hexadecanoyl, iso-C17) + CoA  (cytoplasm)
   Genes: BGL37_RS03495 and BGL37_RS05115

79. isoheptadecanoyl-1-acylglycerol-3-phosphate O-acyltransferase (ACOAAGPATI17), EC 2.3.1.51
   1-isoheptadecanoyl-sn-glycerol 3-phosphate (15-methyl-hexadecanoyl, iso-C17) + fa11coa, Iso-C17:0 CoA Isoheptadecanoyl-CoA → CoA + 1,2-diisoheptadecanoyl-sn-glycerol 3-phosphate (15-methyl-hexadecanoyl, iso-C17)  (cytoplasm)
   Genes: BGL37_RS00160

80. isoheptadecanoyl-phosphatidate cytidylyltransferase (DASYNI17), EC 2.7.7.41
   CTP + H+ + 1,2-diisoheptadecanoyl-sn-glycerol 3-phosphate (15-methyl-hexadecanoyl, iso-C17) → CDP-1,2-diisoheptadecanoylglycerol (15-methyl-hexadecanoyl, iso-C17) + Diphosphate  (cytoplasm)
   Genes: BGL37_RS00115

81. isoheptadecanoyl-CDPdiacylglycerolsn-glycerol-3-phosphate 3-phosphatidyltransferase (PGSAI17), EC 2.7.8.5
   CDP-1,2-diisoheptadecanoylglycerol (15-methyl-hexadecanoyl, iso-C17) + Glycerol 3-phosphate → CMP + H+ + Phosphatidylglycerophosphate (15-methyl-hexadecanoyl, iso-C17)  (cytoplasm)
   Genes: BGL37_RS00620

82. isoheptadecanoyl-Phosphatidylglycerophosphate phosphohydrolase (PGPPI17), EC 3.1.3.27
   H2O + Phosphatidylglycerophosphate (15-methyl-hexadecanoyl, iso-C17) → Phosphatidylglycerol (15-methyl-hexadecanoyl, iso-C17) + phosphate  (cytoplasm)

83. isoheptadecanoyl-CDPdiacylglycerol-serine O-phosphatidyltransferase (PSSAI17), EC 2.7.8.8
   CDP-1,2-diisoheptadecanoylglycerol (15-methyl-hexadecanoyl, iso-C17) + L-serine → CMP + H+ + Phosphatidylserine (15-methyl-hexadecanoyl, iso-C17)  (cytoplasm)

84. isoheptadecanoyl-phosphatidylserine decarboxylase (PSDI17), EC 4.1.1.65
   H+ + Phosphatidylserine (15-methyl-hexadecanoyl, iso-C17) → CO2 + Phosphatidylethanolamine (15-methyl-hexadecanoyl, iso-C17)  (cytoplasm)

85. glycerol-3-phosphate cytidylyltransferase (G3PCT), EC 2.7.7.39
   CTP + Glycerol 3-phosphate + H+ → CDPglycerol + Diphosphate  (cytoplasm)

86. Glycerol-3-Phosphate Dehydrogenase (NAD) (G3PD1), EC 1.1.1.94
   Glycerol 3-phosphate + NAD+ ⇌ Dihydroxyacetone phosphate + H+ + NADH  (cytoplasm)
   Genes: BGL37_RS05675

87. glycerol-3-phosphate dehydrogenase (NADP) (G3PD2), EC 1.1.1.94
   Glycerol 3-phosphate + NADP+ → Dihydroxyacetone phosphate + H+ + NADPH  (cytoplasm)
   Genes: BGL37_RS05675

88. Phosphatidylserine syntase (n-C18:0) (PSSA180), EC 2.7.8.8
   CDP-1,2-dioctadecanoylglycerol + L-serine → CMP + H+ + phosphatidylserine (dioctadecanoyl, n-C18:0)  (cytoplasm)

89. Phosphatidylserine decarboxylase (n-C18:0) (PSD180), EC 4.1.1.65
   H+ + phosphatidylserine (dioctadecanoyl, n-C18:0) → CO2 + phosphatidylethanolamine (dioctadecanoyl, n-C18:0)  (cytoplasm)

90. apolipoprotein N acyl transferase (APAT), EC 2.3.1.-
   Acetyl-CoA + H2O + 2,3,4,5-Tetrahydrodipicolinate ⇌ N Acetyl L 2 amino 6 oxopimelate + CoA  (cytoplasm)
   Genes: BGL37_RS05925